Pyruvate metabolism - Borreliella bissettii
KEGG pathway bbs00620
Organism: Borreliella bissettii (Prokaryotes > Bacteria > Spirochaetota > Borreliella)
The steps and any description are KEGG's general ones. This genome's genes are matched to them by orthology.
Only part of this genome's gene assignments is listed here.
Class: Metabolism > Carbohydrate metabolism

## Phosphate acetyltransferase-acetate kinase pathway, acetyl-CoA => acetate (module M00579, complete in this genome)
1. Acetyl-CoA <=> Acetyl phosphate. Acetyl-CoA + Orthophosphate <=> CoA + Acetyl phosphate (R00230, EC 2.3.1.8). Catalysed by phosphate acetyltransferase: pta (BbiDN127_0593).
2. Acetyl phosphate <=> Acetate. ATP + Acetate <=> ADP + Acetyl phosphate (R00315, EC 2.7.2.1). Catalysed by acetate kinase: ackA (BbiDN127_0631).

## Further reactions
  Phosphoenolpyruvate => Pyruvate. ATP + Pyruvate <=> ADP + Phosphoenolpyruvate (R00200, EC 2.7.1.40). Catalysed by pyruvate kinase: pyk (BbiDN127_0345).
  Acetyl phosphate => Acetate. Acetyl phosphate + H2O <=> Acetate + Orthophosphate (R00317, EC 3.6.1.7). Catalysed by acylphosphatase: BbiDN127_B0001.
  Acetyl-CoA => Acetoacetyl-CoA. 2 Acetyl-CoA <=> CoA + Acetoacetyl-CoA (R00238, EC 2.3.1.9). Catalysed by acetyl-CoA C-acetyltransferase: thlA (BbiDN127_0108).
  Phosphoenolpyruvate => Pyruvate. Nucleoside triphosphate + Pyruvate <=> NDP + Phosphoenolpyruvate (R02320, EC 2.7.1.40). Catalysed by pyruvate kinase: pyk.
  (S)-Lactate <=> Pyruvate. (S)-Lactate + NAD+ <=> Pyruvate + NADH + H+ (R00703, EC 1.1.1.27). Catalysed by L-lactate dehydrogenase: BbiDN127_0086.

## Modules complete in this genome
  Phosphate acetyltransferase-acetate kinase pathway, acetyl-CoA => acetate (M00579)
